# Protein modification > acetylation > NatA N-terminal acetylase complex

Organism: Aegilops tauschii
Source: MapMan bin assignment (PLAZA 5.0)

Protein modification > acetylation > NatA N-terminal acetylase complex > catalytic component NAA10 (1):
AET2Gv21168100

Protein modification > acetylation > NatA N-terminal acetylase complex > auxiliary component NAA15 (1):
- AET3Gv20546700

Identifier: 18.2.1
Parent bin: Protein modification > acetylation
Child terms with annotated genes: Protein modification > acetylation > NatA N-terminal acetylase complex > catalytic component NAA10 (1); Protein modification > acetylation > NatA N-terminal acetylase complex > auxiliary component NAA15 (1)
